FMN biosynthesis in Streptococcus thermophilus LMG 18311

Class: Cofactor biosynthesis. Proteins placed by automatic annotation (unreviewed entries).

Sub-pathway: FMN from riboflavin (ATP route)
Step 1 of 1: riboflavin kinase (EC 2.7.1.26); FAD synthase (EC 2.7.7.2). Genes: ribC (stu0996, Q5M4G1)
  riboflavin + ATP = FMN + ADP + H(+) [RHEA:14357]
  FMN + ATP + H(+) = FAD + diphosphate [RHEA:17237]
